Pyruvate fermentation to lactate in Mesobacillus subterraneus

Class: Fermentation. Proteins placed by automatic annotation (unreviewed entries).

Sub-pathway: (S)-lactate from pyruvate
Step 1 of 1: L-lactate dehydrogenase (EC 1.1.1.27). Genes: ldh (UB32_09140, A0A0D6Z961)
  (S)-lactate + NAD(+) = pyruvate + NADH + H(+) [RHEA:23444]
